Peptidoglycan biosynthesis in Candidatus Desulfofervidus auxilii

Class: Cell wall biogenesis. Proteins placed by automatic annotation (unreviewed entries).

Member: D-alanine--D-alanine ligase (EC 6.3.2.4). Genes: ddl (HS1_001286, A0A7U4QKL5)
  2 D-alanine + ATP = D-alanyl-D-alanine + ADP + phosphate + H(+) [RHEA:11224]
Member: UDP-N-acetylmuramate dehydrogenase (EC 1.3.1.98). Genes: murB (HS1_002192, A0A7V1K5Z0)
  UDP-N-acetyl-alpha-D-muramate + NADP(+) = UDP-N-acetyl-3-O-(1-carboxyvinyl)-alpha-D-glucosamine + NADPH + H(+) [RHEA:12248]
Member: UDP-N-acetylmuramoyl-L-alanine--D-glutamate ligase (EC 6.3.2.9). Genes: murD (HS1_002196, A0A7U4QMB3)
  UDP-N-acetyl-alpha-D-muramoyl-L-alanine + D-glutamate + ATP = UDP-N-acetyl-alpha-D-muramoyl-L-alanyl-D-glutamate + ADP + phosphate + H(+) [RHEA:16429]
Member: UDP-N-acetylglucosamine 1-carboxyvinyltransferase (EC 2.5.1.7). Genes: murA (HS1_001628, A0A7U4QL86)
  phosphoenolpyruvate + UDP-N-acetyl-alpha-D-glucosamine = UDP-N-acetyl-3-O-(1-carboxyvinyl)-alpha-D-glucosamine + phosphate [RHEA:18681]
Member: UDP-N-acetylmuramate--L-alanine ligase (EC 6.3.2.8). Genes: murC (HS1_002193, A0A7U4TIH3)
  UDP-N-acetyl-alpha-D-muramate + L-alanine + ATP = UDP-N-acetyl-alpha-D-muramoyl-L-alanine + ADP + phosphate + H(+) [RHEA:23372]
Member: UDP-N-acetylmuramoyl-L-alanyl-D-glutamate--2,6-diaminopimelate ligase (EC 6.3.2.13). Genes: murE (HS1_002199, A0A7U4QMA8)
  UDP-N-acetyl-alpha-D-muramoyl-L-alanyl-D-glutamate + meso-2,6-diaminopimelate + ATP = UDP-N-acetyl-alpha-D-muramoyl-L-alanyl-gamma-D-glutamyl-meso-2,6-diaminopimelate + ADP + phosphate + H(+) [RHEA:23676]
Member: peptidoglycan glycosyltransferase (EC 2.4.99.28). Genes: HS1_001498 (A0A7C1VNF9)
  [GlcNAc-(1->4)-Mur2Ac(oyl-L-Ala-gamma-D-Glu-L-Lys-D-Ala-D-Ala)](n)-di-trans,octa-cis-undecaprenyl diphosphate + beta-D-GlcNAc-(1->4)-Mur2Ac(oyl-L-Ala-gamma-D-Glu-L-Lys-D-Ala-D-Ala)-di-trans,octa-cis-undecaprenyl diphosphate = [GlcNAc-(1->4)-Mur2Ac(oyl-L-Ala-gamma-D-Glu-L-Lys-D-Ala-D-Ala)](n+1)-di-trans,octa-cis-undecaprenyl diphosphate + di-trans,octa-cis-undecaprenyl diphosphate + H(+) [RHEA:23708]
Member: UDP-N-acetylmuramoyl-tripeptide--D-alanyl-D-alanine ligase (EC 6.3.2.10). Genes: murF (HS1_002198, A0A7U4THL4)
  D-alanyl-D-alanine + UDP-N-acetyl-alpha-D-muramoyl-L-alanyl-gamma-D-glutamyl-meso-2,6-diaminopimelate + ATP = UDP-N-acetyl-alpha-D-muramoyl-L-alanyl-gamma-D-glutamyl-meso-2,6-diaminopimeloyl-D-alanyl-D-alanine + ADP + phosphate + H(+) [RHEA:28374]
Member: phospho-N-acetylmuramoyl-pentapeptide-transferase (EC 2.7.8.13). Genes: mraY (HS1_002197, A0A7U4QMB7)
  UDP-N-acetyl-alpha-D-muramoyl-L-alanyl-gamma-D-glutamyl-meso-2,6-diaminopimeloyl-D-alanyl-D-alanine + di-trans,octa-cis-undecaprenyl phosphate = di-trans,octa-cis-undecaprenyl diphospho-N-acetyl-alpha-D-muramoyl-L-alanyl-D-glutamyl-meso-2,6-diaminopimeloyl-D-alanyl-D-alanine + UMP [RHEA:28386]
Member: undecaprenyldiphospho-muramoylpentapeptide beta-N-acetylglucosaminyltransferase (EC 2.4.1.227). Genes: murG (HS1_002194, A0A7U4TJ09)
  di-trans,octa-cis-undecaprenyl diphospho-N-acetyl-alpha-D-muramoyl-L-alanyl-D-glutamyl-meso-2,6-diaminopimeloyl-D-alanyl-D-alanine + UDP-N-acetyl-alpha-D-glucosamine = di-trans,octa-cis-undecaprenyl diphospho-[N-acetyl-alpha-D-glucosaminyl-(1->4)]-N-acetyl-alpha-D-muramoyl-L-alanyl-D-glutamyl-meso-2,6-diaminopimeloyl-D-alanyl-D-alanine + UDP + H(+) [RHEA:31227]
Other members. Genes: murJ (HS1_000196, A0A7U4QIJ8), HS1_001201 (A0A7V1I3C9)
